# Epithelial cell signaling in Helicobacter pylori infection - Myotis daubentonii (Daubenton's bat)
KEGG pathway mdt05120
Organism: Myotis daubentonii (Daubenton's bat) (Eukaryotes > Animals > Mammals > Chiroptera)
Derived from the reference map by orthology, which does not show that the pathway is active here.
Class: Human Diseases > Infectious disease: bacterial

[Interactions and regulation (reference wiring, genes placed by orthology)]
  F11R group (F11R, JAM2, JAM3, IGSF5) binds TJP1.
  ADAM17 activates HBEGF.
  HBEGF activates EGFR.
  CXCL8 activates CXCR2/132237928 [CXCR2].
  CXCR2/132237928 [CXCR2] acts indirectly on ADAM10.
  ADAM10 activates HBEGF.
  CSK inhibits SRC/LYN.
  PAK1 activates MAP3K14.
  PAK1 acts indirectly on MAP2K4 (phosphorylation).
  MAP3K14 activates the complex of CHUK + IKBKG + IKBKB by phosphorylation.
  MAP2K4 activates MAPK8/MAPK10/MAPK9 by phosphorylation.
  MAPK8/MAPK10/MAPK9 activates JUN.
  JUN induces expression of CXCL8 and CXCL2/132218030 [CXCL1_2_3].
  CHUK phosphorylates NFKBIA.
  NFKBIA dissociates from NFKB1/RELA.
  NFKB1/RELA induces expression of CCL5, CXCL2/132218030 [CXCL1_2_3] and CXCL8.
  IKBKB phosphorylates NFKBIA.
  MAPK11 group (MAPK11, MAPK12, MAPK13, MAPK14) induces expression of CXCL8 and CXCL2/132218030 [CXCL1_2_3].
  PTPRZ1 acts indirectly on GIT1 (phosphorylation).
  NOD1 acts indirectly on NFKB1/RELA.
  ATP6V1H group (ATP6V1H, ATP6V1A, ATP6V0D1, ATP6V0D2, ATP6V1B1, ATP6V1B2, ATP6V1C2, ATP6V1C1, ATP6V1D, ATP6V1E2, ATP6V1E1, ATP6V1F, ATP6V1G1, ATP6V1G3, ATP6V1G2, ATP6V0E2, ATP6V0E1, ATP6V0A1, ATP6V0A2, TCIRG1, ATP6V0A4, ATP6V0C, ATP6V0B, ATP6AP1, 132228294 [ATPeV1G]) is linked to H+ (relation type not given).

[Genes]
  PLCG1 (132239948): 1-phosphatidylinositol 4,5-bisphosphate phosphodiesterase gamma-1 isoform X1 [K01116; EC 3.1.4.11]
  ATP6V1H (132219561): V-type H+-transporting ATPase subunit H [K02144]
  ATP6V1A (132230405): V-type H+-transporting ATPase subunit A [K02145; EC 7.1.2.2]
  ATP6V0D1 (132217471): V-type H+-transporting ATPase subunit d [K02146]
  ATP6V0D2 (132219899): V-type H+-transporting ATPase subunit d [K02146]
  ATP6V1B1 (132213232): V-type H+-transporting ATPase subunit B [K02147]
  ATP6V1B2 (132234749): V-type H+-transporting ATPase subunit B [K02147]
  ATP6V1C2 (132213641): V-type H+-transporting ATPase subunit C [K02148]
  ATP6V1C1 (132219639): V-type H+-transporting ATPase subunit C [K02148]
  ATP6V1D (132233064): V-type H+-transporting ATPase subunit D [K02149]
  ATP6V1E2 (132213825): V-type H+-transporting ATPase subunit E [K02150]
  ATP6V1E1 (132228229): V-type H+-transporting ATPase subunit E [K02150]
  ATP6V1F (132242739): V-type H+-transporting ATPase subunit F [K02151]
  ATP6V1G1 (132212339): V-type H+-transporting ATPase subunit G [K02152]
  ATP6V1G3 (132222447): V-type H+-transporting ATPase subunit G [K02152]
  132228294: V-type H+-transporting ATPase subunit G [K02152]
  ATP6V1G2 (132237517): V-type H+-transporting ATPase subunit G [K02152]
  ATP6V0E2 (132211164): V-type H+-transporting ATPase subunit e [K02153]
  ATP6V0E1 (132235974): V-type H+-transporting ATPase subunit e [K02153]
  ATP6V0A1 (132218649): V-type H+-transporting ATPase subunit a [K02154]
  ATP6V0A2 (132221883): V-type H+-transporting ATPase subunit a [K02154]
  TCIRG1 (132241318): V-type H+-transporting ATPase subunit a [K02154]
  ATP6V0A4 (132242809): V-type H+-transporting ATPase subunit a [K02154]
  ATP6V0C (132232954): V-type H+-transporting ATPase 16kDa proteolipid subunit [K02155]
  CASP3 (132228749): caspase-3 isoform X1 [K02187; EC 3.4.22.56]
  NFKB1 (132215694): nuclear factor NF-kappa-B p105 subunit isoform X1 [K02580]
  ATP6V0B (132231187): V-type H+-transporting ATPase 21kDa proteolipid subunit [K03661]
  ATP6AP1 (132225051): V-type H+-transporting ATPase S1 subunit [K03662]
  EGFR (132211195): epidermal growth factor receptor isoform X1 [K04361; EC 2.7.10.1]
  132217017: Ras-related C3 botulinum toxin substrate 1 [K04392]
  RAC1 (132236015): ras-related C3 botulinum toxin substrate 1 isoform X1 [K04392]
  CDC42 (132231564): cell division control protein 42 homolog isoform X1 [K04393]
  132231587: cell division control protein 42 [K04393]
  PAK1 (132240766): serine/threonine-protein kinase PAK 1 [K04409; EC 2.7.11.1]
  MAP2K4 (132217995): dual specificity mitogen-activated protein kinase kinase 4 isoform X1 [K04430; EC 2.7.12.2]
  MAPK8 (132214715): mitogen-activated protein kinase 8 isoform X1 [K04440; EC 2.7.11.24]
  MAPK10 (132216708): mitogen-activated protein kinase 10 isoform X1 [K04440; EC 2.7.11.24]
  MAPK9 (132234601): mitogen-activated protein kinase 9 isoform X1 [K04440; EC 2.7.11.24]
  MAPK11 (132226843): mitogen-activated protein kinase 11 isoform X1 [K04441; EC 2.7.11.24]
  MAPK12 (132226858): mitogen-activated protein kinase 12 isoform X1 [K04441; EC 2.7.11.24]
  MAPK13 (132237408): mitogen-activated protein kinase 13 [K04441; EC 2.7.11.24]
  MAPK14 (132237411): mitogen-activated protein kinase 14 isoform X1 [K04441; EC 2.7.11.24]
  JUN (132231012): transcription factor Jun [K04448]
  MAP3K14 (132218783): mitogen-activated protein kinase kinase kinase 14 isoform X1 [K04466; EC 2.7.11.25]
  CHUK (132214229): inhibitor of nuclear factor kappa-B kinase subunit alpha isoform X1 [K04467; EC 2.7.11.10]
  NFKBIA (132241763): NF-kappa-B inhibitor alpha [K04734]
  RELA (132241412): transcription factor p65 isoform X1 [K04735]
  132237928: LOW QUALITY PROTEIN: C-X-C chemokine receptor type 2-like [K05050]
  CXCR2 (132238220): (RefSeq) C-X-C chemokine receptor type 2 [K05050]
  MET (132242672): hepatocyte growth factor receptor isoform X1 [K05099; EC 2.7.10.1]
  132218030: C-X-C motif chemokine 1/2/3 [K05505]
  CXCL2 (132218046): C-X-C motif chemokine 2 [K05505]
  TJP1 (132222816): tight junction protein 1 [K05701]
  SRC (132239597): proto-oncogene tyrosine-protein kinase Src isoform X1 [K05704; EC 2.7.10.2]
  CSK (132212038): C-terminal Src kinase [K05728; EC 2.7.10.4]
  GIT1 (132218282): G protein-coupled receptor kinase interactor 1 [K05737]
  LYN (132220181): tyrosine-protein kinase Lyn isoform X1 [K05854; EC 2.7.10.2]
  PLCG2 (132217215): 1-phosphatidylinositol 4,5-bisphosphate phosphodiesterase gamma-2 isoform X1 [K05859; EC 3.1.4.11]
  ADAM17 (132213656): disintegrin and metalloproteinase domain-containing protein 17 [K06059; EC 3.4.24.86]
  F11R (132221019): junctional adhesion molecule 1 [K06089]
  ADAM10 (132236751): disintegrin and metalloproteinase domain-containing protein 10 [K06704; EC 3.4.24.81]
  JAM2 (132230009): junctional adhesion molecule 2 [K06735]
  JAM3 (132221696): junctional adhesion molecule 3 [K06785]
  IGSF5 (132229890): junctional adhesion molecule 4 [K06786]
  IKBKB (132228611): inhibitor of nuclear factor kappa-B kinase subunit beta isoform X1 [K07209; EC 2.7.11.10]
  IKBKG (132224109): NF-kappa-B essential modulator isoform X1 [K07210]
  PTPN11 (132221796): tyrosine-protein phosphatase non-receptor type 11 isoform X1 [K07293; EC 3.1.3.48]
  PTPRZ1 (132242695): receptor-type tyrosine-protein phosphatase zeta [K08114; EC 3.1.3.48]
  HBEGF (132235728): heparin-binding EGF-like growth factor [K08523]
  NOD1 (132243093): nucleotide-binding oligomerization domain-containing protein 1 [K08727]
  CXCL8 (132239435): interleukin-8 [K10030]
  CCL5 (132218781): C-C motif chemokine 5 [K12499]
